Elavl2
Organism: Mus musculus (translated from human by orthology)
Evidence: text mining, prediction, high-throughput screens or automatic expansion of pathway diagrams; not curated as such by hand
Identifier: Q60899
Protein name: ELAV-like protein 2

Text-mined or predicted regulation:
- Eomes (Eomesodermin homolog) induces transcription of Elavl2 [ExTRI; PMID 23159438]
- Tbx21 (T-box transcription factor TBX21) induces transcription of Elavl2 [ExTRI; PMID 23159438]
- Transcription factors without a cited paper, each regulates transcription of Elavl2: Egr1, Prdm14, Sox2, Tfap2c, Tp53 [PAZAR, DoRothEA confidence D]; Klf3, Nanog, Six2 [ReMap, DoRothEA confidence D]; Suz12 [ENCODE-proximal]